Gut microbiome atlas model msp_0056: Fatty Acid Degradation
Organism: unclassified Lachnoclostridium (metagenomic species pangenome msp_0056)
11 reactions.
The model file names no subsystems; reactions are grouped by the subsystem or pathway that their identifiers have in BiGG, VMH, KEGG or MetaCyc, so a group may be only a fragment of its pathway.

1. Acetyl-CoA:acetyl-CoA C-acetyltransferase (rxn00178), EC 2.3.1.16, 2.3.1.9
   CoA + Acetoacetyl-CoA => 2 Acetyl-CoA  (cytosol)

2. Palmitoyl-CoA:oxygen 2-oxidoreductase (rxn00946), EC 1.3.3.6, 1.3.99.3, 1.3.99.13, 1.3.99.-
   FADH2 + (2E)-Hexadecenoyl-CoA => FAD + Palmitoyl-CoA  (cytosol)

3. (S)-3-Hydroxybutanoyl-CoA hydro-lyase (rxn02167), EC 4.2.1.17
   (S)-3-Hydroxybutyryl-CoA <=> H2O + Crotonyl-CoA  (cytosol)

4. Butanoyl-CoA:oxygen 2-oxidoreductase (rxn00872), EC 1.3.3.6, 1.3.99.2, 1.3.99.3, 1.3.99.-
   Crotonyl-CoA + FADH2 => FAD + Butyryl-CoA  (cytosol)

5. Octanoyl-CoA:oxygen 2-oxidoreductase (rxn02679), EC 1.3.3.6, 1.3.99.3, 1.3.99.13, 1.3.99.-
   FADH2 + (2E)-Octenoyl-CoA => FAD + Octanoyl-CoA  (cytosol)

6. Lauroyl-CoA:(acceptor) 2,3-oxidoreductase (rxn02720), EC 1.3.3.6, 1.3.99.3, 1.3.99.13, 1.3.99.-
   FADH2 + (2E)-Dodecenoyl-CoA => FAD + Lauroyl-CoA  (cytosol)

7. Tetradecanoyl-CoA:(acceptor) 2,3-oxidoreductase (rxn02803), EC 1.3.3.6, 1.3.99.3, 1.3.99.13, 1.3.99.-
   FADH2 + (2E)-Tetradecenoyl-CoA => FAD + Myristoyl-CoA  (cytosol)

8. Hexanoyl-CoA:(acceptor) 2,3-oxidoreductase (rxn03251), EC 1.3.3.6, 1.3.99.2, 1.3.99.3, 1.3.99.13, 1.3.99.-
   FADH2 + (2E)-Hexenoyl-CoA => FAD + Hexanoyl-CoA  (cytosol)

9. Decanoyl-CoA:(acceptor) 2,3-oxidoreductase (rxn03253), EC 1.3.3.6, 1.3.99.3, 1.3.99.13, 1.3.99.-
   FADH2 + (2E)-Decenoyl-CoA => FAD + Decanoyl-CoA  (cytosol)

10. primary_alcohol:NAD+ oxidoreductase (rxn05871), EC 1.1.1.1, 1.1.1.71
   NADH + H+ + RCHO => NAD + 1-Alcohol  (cytosol)

11. Rubredoxin:NAD+ oxidoreductase (rxn06071), EC 1.18.1.1, 1.18.1.4
   NAD + Reduced rubredoxin <=> NADH + H+ + Oxidized rubredoxin  (cytosol)